Pathway: D-Amino acid metabolism - Herbaspirillum frisingense
KEGG pathway hfr00470
Organism: Herbaspirillum frisingense (Prokaryotes > Bacteria > Betaproteobacteria > Herbaspirillum)
Derived from the reference map by orthology, which does not show that the pathway is active here.
Class: Metabolism > Metabolism of other amino acids

## Reactions
- 2,5-Dioxopentanoate => 2-Oxoglutarate. 2,5-Dioxopentanoate + NADP+ + H2O <=> 2-Oxoglutarate + NADPH + H+ (R00264, EC 1.2.1.26). Catalysed by 2,5-dioxopentanoate dehydrogenase: G5S34_00735.
- D-Arginine => 5-Guanidino-2-oxopentanoate. D-Arginine + Acceptor + H2O <=> 5-Guanidino-2-oxopentanoate + Ammonia + Reduced acceptor (R11018, EC 1.4.99.6). Catalysed by D-arginine dehydrogenase: G5S34_07025.
- D-Ornithine <=> 5-Amino-2-oxopentanoic acid. D-Ornithine + 2-Oxo acid <=> 5-Amino-2-oxopentanoic acid + D-Amino acid (R02459, EC 2.6.1.21). Catalysed by D-alanine transaminase: G5S34_25055.
- D-Arginine <=> 5-Guanidino-2-oxopentanoate. D-Arginine + 2-Oxo acid <=> 5-Guanidino-2-oxopentanoate + D-Amino acid (R02924, EC 2.6.1.21). Catalysed by D-alanine transaminase: G5S34_25055.
- L-Alanine <=> D-Alanine (R00401, EC 5.1.1.1). Catalysed by alanine racemase: alr (G5S34_11730).
- D-Alanine <=> Pyruvate. D-Alanine + 2-Oxoglutarate <=> Pyruvate + D-Glutamate (R01148, EC 2.6.1.21). Catalysed by D-alanine transaminase: G5S34_25055.
- D-Alanine => D-Alanyl-D-alanine. ATP + 2 D-Alanine <=> ADP + Orthophosphate + D-Alanyl-D-alanine (R01150, EC 6.3.2.4). Catalysed by D-alanine-D-alanine ligase: G5S34_01565.
- D-Alanine <=> Pyruvate. D-Amino acid + Pyruvate <=> 2-Oxo acid + D-Alanine (R01344, EC 2.6.1.21). Catalysed by D-alanine transaminase: G5S34_25055.
- D-Glutamine => D-Glutamate. D-Glutamine + H2O <=> D-Glutamate + Ammonia (R01579, EC 3.5.1.2, 3.5.1.38). Catalysed by glutaminase: G5S34_05895; glutamin-(asparagin-)ase: G5S34_07620.
- D-Glutamate => UDP-N-acetylmuramoyl-L-alanyl-D-glutamate. ATP + UDP-N-acetylmuramoyl-L-alanine + D-Glutamate <=> ADP + Orthophosphate + UDP-N-acetylmuramoyl-L-alanyl-D-glutamate (R02783, EC 6.3.2.9). Catalysed by UDP-N-acetylmuramoylalanine--D-glutamate ligase: murD (G5S34_01545).
- L-Glutamate <=> D-Glutamate (R00260, EC 5.1.1.3). Catalysed by glutamate racemase: murI (G5S34_08530).
- D-Phenylalanine => Phenylpyruvate. D-Phenylalanine + H2O + Quinone <=> Phenylpyruvate + Ammonia + Hydroquinone (R01374, EC 1.4.5.1). Catalysed by D-amino-acid dehydrogenase: G5S34_01325, G5S34_01480, G5S34_07635, G5S34_09360, G5S34_12210, G5S34_23995, G5S34_24900.
- D-Phenylalanine <=> Phenylpyruvate. D-Phenylalanine + 2-Oxoglutarate <=> Phenylpyruvate + D-Glutamate (R01582, EC 2.6.1.21). Catalysed by D-alanine transaminase: G5S34_25055.
- L-Proline <=> D-Proline (R01255, EC 5.1.1.4). Catalysed by proline racemase: G5S34_00875.
- LL-2,6-Diaminoheptanedioate <=> meso-2,6-Diaminoheptanedioate (R02735, EC 5.1.1.7). Catalysed by diaminopimelate epimerase: dapF (G5S34_22905).
- meso-2,6-Diaminoheptanedioate => L-Lysine. meso-2,6-Diaminoheptanedioate <=> L-Lysine + CO2 (R00451, EC 4.1.1.20). Catalysed by diaminopimelate decarboxylase: lysA (G5S34_00960).
- D-Lysine => 6-Amino-2-oxohexanoate. D-Lysine + 2-Oxo acid <=> 6-Amino-2-oxohexanoate + D-Amino acid (R02851, EC 2.6.1.21). Catalysed by D-alanine transaminase: G5S34_25055.
